Alpha-ribazole biosynthesis in Blastococcus tunisiensis

Class: Nucleoside biosynthesis. Proteins placed by automatic annotation (unreviewed entries).

Sub-pathway: alpha-ribazole from 5,6-dimethylbenzimidazole
Step 1 of 2: nicotinate-nucleotide--dimethylbenzimidazole phosphoribosyltransferase (EC 2.4.2.21). Genes: cobT (SAMN05216574_102128, A0A1I1XNQ2), cobT (SAMN05216574_11937, A0A1I2K4E6)
  5,6-dimethylbenzimidazole + nicotinate beta-D-ribonucleotide = alpha-ribazole 5'-phosphate + nicotinate + H(+) [RHEA:11196]
